A KEGG organism pathway
Organism: Rickettsia monacensis (Prokaryotes > Bacteria > Alphaproteobacteria > Rickettsia)
Genes are placed on KEGG's reference pathway by orthology. The organism may not use every step.

[Reaction sequence 1 (genes listed for only part of it)]
Step 1: Acetyl-CoA => Pyruvate. Reaction R01196 or R10866. No gene is listed for this step.
Step 2: Pyruvate => Phosphoenolpyruvate. ATP + Pyruvate + Orthophosphate <=> AMP + Phosphoenolpyruvate + Diphosphate (R00206, EC 2.7.9.1). Catalysed by pyruvate, orthophosphate dikinase: ppdK (RMONA_06675).
Step 3: Phosphoenolpyruvate => Oxaloacetate. Reaction R00345. No gene is listed for this step.
Step 4: Oxaloacetate => (S)-Malate. (S)-Malate + NAD+ <=> Oxaloacetate + NADH + H+ (R00342, EC 1.1.1.37). Catalysed by malate dehydrogenase: mdh (RMONA_05880).
Step 5: (S)-Malate <=> Fumarate. (S)-Malate <=> Fumarate + H2O (R01082, EC 4.2.1.2). Catalysed by fumarate hydratase, class II: fumC (RMONA_08255).
Step 6: Fumarate <=> Succinate. Quinone + Succinate <=> Hydroquinone + Fumarate (R02164, EC 1.3.5.1). Catalysed by succinate dehydrogenase flavoprotein subunit: sdhA (RMONA_02930); succinate dehydrogenase iron-sulfur subunit: sdhB (RMONA_02085); succinate dehydrogenase cytochrome b subunit: sdhC (RMONA_02920); succinate dehydrogenase membrane anchor subunit: RMONA_02925.
Step 7: Succinate => Succinyl-CoA. ATP + Succinate + CoA <=> ADP + Orthophosphate + Succinyl-CoA (R00405, EC 6.2.1.5). Catalysed by succinyl-CoA synthetase alpha subunit: sucD (RMONA_05205); succinyl-CoA synthetase beta subunit: sucC (RMONA_05210).
Step 8: Succinyl-CoA => 2-Oxoglutarate. Reaction R01197. No gene is listed for this step.
Step 9: 2-Oxoglutarate => Isocitrate. Isocitrate + NADP+ <=> 2-Oxoglutarate + CO2 + NADPH + H+ (R00267, EC 1.1.1.42). Catalysed by isocitrate dehydrogenase: icd (RMONA_04205).
Step 10: Isocitrate => cis-Aconitate. Isocitrate <=> cis-Aconitate + H2O (R01900, EC 4.2.1.3). Catalysed by aconitate hydratase: acnA (RMONA_01040).
Step 11: cis-Aconitate => Citrate. Citrate <=> cis-Aconitate + H2O (R01325, EC 4.2.1.3). Catalysed by aconitate hydratase: acnA.
Step 12: Citrate => (3S)-Citryl-CoA. Reaction R01322. No gene is listed for this step.
Step 13: (3S)-Citryl-CoA => Oxaloacetate + Acetyl-CoA. Reaction R00354. No gene is listed for this step.

[Further reactions]
- Acetoacetyl-CoA => Acetyl-CoA. 2 Acetyl-CoA <=> CoA + Acetoacetyl-CoA (R00238, EC 2.3.1.9). Catalysed by acetyl-CoA C-acetyltransferase: phbA (RMONA_03085).
- 10-Formyltetrahydrofolate => 5,10-Methenyltetrahydrofolate. 5,10-Methenyltetrahydrofolate + H2O <=> 10-Formyltetrahydrofolate + H+ (R01655, EC 3.5.4.9). Catalysed by methylenetetrahydrofolate dehydrogenase (NADP+) / methenyltetrahydrofolate cyclohydrolase: folD (RMONA_06900).
- 5,10-Methenyltetrahydrofolate => 5,10-Methylenetetrahydrofolate. 5,10-Methylenetetrahydrofolate + NADP+ <=> 5,10-Methenyltetrahydrofolate + NADPH (R01220, EC 1.5.1.5). Catalysed by methylenetetrahydrofolate dehydrogenase (NADP+) / methenyltetrahydrofolate cyclohydrolase: folD.

The pathway described above: Carbon fixation pathways in prokaryotes - Rickettsia monacensis
KEGG pathway rmc00720
Class: Metabolism > Energy metabolism
